Organism: Chenopodium quinoa
Source: MapMan bin assignment (MapMan store resource 546)

Genes assigned to this bin (2):
- aur62042810-ra
- aur62040994-ra

MapMan bin: Photosynthesis > photophosphorylation > photosystem I > assembly and maintenance > assembly factor (Y3IP1)
Identifier: 1.1.4.3.6
Parent bin: Photosynthesis > photophosphorylation > photosystem I > assembly and maintenance
